Organism: Sphaerisporangium siamense. Proteins placed by automatic annotation (unreviewed entries).

Member: aconitate hydratase (EC 4.2.1.3). Genes: BJ982_004284 (A0A7W7DB44)
  citrate = D-threo-isocitrate [RHEA:10336]
Member: 3-isopropylmalate dehydratase (EC 4.2.1.33). Genes: leuC (BJ982_002848, A0A7W7GAC7)
  (2R,3S)-3-isopropylmalate = (2S)-2-isopropylmalate [RHEA:32287]

Pathway: propanoate degradation (organic acid metabolism) in Sphaerisporangium siamense.
